Organism: Sinimarinibacterium NLF-5-8, genome GCF_010092425.1 (Gammaproteobacteria); 6 of 9 orthologous groups of one pathway present.

- FolE, GTP cyclohydrolase I (COG0302; EC 3.5.4.16): GT972_RS06730 (WP_162077916.1, 238 aa)
  GTP + H2O = 7,8-dihydroneopterin 3'-triphosphate + formate + H(+)
- FolB, Dihydroneopterin aldolase (COG1539; EC 4.1.2.25): GT972_RS12165 (WP_162078853.1, 119 aa)
  7,8-dihydroneopterin = 6-hydroxymethyl-7,8-dihydropterin + glycolaldehyde
- FolK, 7,8-dihydro-6-hydroxymethylpterin-pyrophosphokinase (COG0801; EC 2.7.6.3): GT972_RS00095 (WP_162076791.1, 173 aa)
  6-hydroxymethyl-7,8-dihydropterin + ATP = (7,8-dihydropterin-6-yl)methyl diphosphate + AMP + H(+)
- FolP, Dihydropteroate synthase (COG0294; EC 2.5.1.15): GT972_RS04810 (WP_162077588.1, 262 aa)
  (7,8-dihydropterin-6-yl)methyl diphosphate + 4-aminobenzoate = 7,8-dihydropteroate + diphosphate
- FolC, Folylpolyglutamate synthase/Dihydrofolate synthase (COG0285; EC 6.3.2.12;EC 6.3.2.17): GT972_RS05850 (WP_202922523.1, 418 aa)
  7,8-dihydropteroate + L-glutamate + ATP = 7,8-dihydrofolate + ADP + phosphate + H(+); (6S)-5,6,7,8-tetrahydrofolyl-(gamma-L-Glu)(n) + L-glutamate + ATP = (6S)-5,6,7,8-tetrahydrofolyl-(gamma-L-Glu)(n+1) + ADP + phosphate + H(+)
- FolA, Dihydrofolate reductase (COG0262; EC 1.5.1.3): GT972_RS07460 (WP_238388383.1, 165 aa)
  (6S)-5,6,7,8-tetrahydrofolate + NADP(+) = 7,8-dihydrofolate + NADPH + H(+)
Not found in this genome: FolE2 (COG1469), NIF3 (COG0327), PhoA (COG1785)

Pathway or system: Folate biosynthesis.
